Glycine, serine, alanine, and threonine metabolism in Lelliottia amnigena
Subsystem of Lelliottia_amnigena_S28_bc28_testmultiplegenomes (TheMEMOLab/SalmonMicrobialGenomeAtlas_SMGA), a genome-scale metabolic model of Lelliottia amnigena. It holds 24 reactions and 31 genes.

- L-aspartate + ATP -> 4-Phospho-L-aspartate + ADP in the cytosol. aspartate kinase, irreversible, encoded by Lelliottia_amnigena_S28_bc28__testmultiplegenomes.RAST.CDS.1656 or Lelliottia_amnigena_S28_bc28__testmultiplegenomes.RAST.CDS.2033 or Lelliottia_amnigena_S28_bc28__testmultiplegenomes.RAST.CDS.2439.
- L-Aspartate 4-semialdehyde + Nicotinamide adenine dinucleotide phosphate + hydrogenphosphate <-> 4-Phospho-L-aspartate + proton + Nicotinamide adenine dinucleotide phosphate - reduced in the cytosol. aspartate-semialdehyde dehydrogenase (EC 1.2.1.11), encoded by Lelliottia_amnigena_S28_bc28__testmultiplegenomes.RAST.CDS.2658.
- L-Allo-threonine + Nicotinamide adenine dinucleotide phosphate <-> L-2-amino-3-oxobutanoic acid + proton + Nicotinamide adenine dinucleotide phosphate - reduced in the cytosol. L-allo-threonine dehydrogenase (EC 1.1.1.381), encoded by Lelliottia_amnigena_S28_bc28__testmultiplegenomes.RAST.CDS.140 or Lelliottia_amnigena_S28_bc28__testmultiplegenomes.RAST.CDS.139.
- L-2-amino-3-oxobutanoic acid + proton -> ammonioacetone + Carbon dioxide in the cytosol. L-2-amino-3-oxobutanoate decarboxylation (spontaneous) (EC 1.1.1.381), encoded by Lelliottia_amnigena_S28_bc28__testmultiplegenomes.RAST.CDS.139 or Lelliottia_amnigena_S28_bc28__testmultiplegenomes.RAST.CDS.140.
- ammonioacetone + Water + O2 -> Hydrogen peroxide + methylglyoxal + Ammonium in the cytosol. Aminoacetone:Oxygen Oxidoreductase (Deaminating) (Flavin-Containing) (EC 1.4.3.21, 1.4.3.4, 1.4.3.6), encoded by Lelliottia_amnigena_S28_bc28__testmultiplegenomes.RAST.CDS.737.
- Choline + Nicotinamide adenine dinucleotide -> betaine aldehyde + proton + Nicotinamide adenine dinucleotide - reduced in the cytosol. choline dehydrogenase (EC 1.1.1, 1.1.1.1), encoded by Lelliottia_amnigena_S28_bc28__testmultiplegenomes.RAST.CDS.4411 or Lelliottia_amnigena_S28_bc28__testmultiplegenomes.RAST.CDS.2130 or Lelliottia_amnigena_S28_bc28__testmultiplegenomes.RAST.CDS.457 or Lelliottia_amnigena_S28_bc28__testmultiplegenomes.RAST.CDS.458 or Lelliottia_amnigena_S28_bc28__testmultiplegenomes.RAST.CDS.2868 or Lelliottia_amnigena_S28_bc28__testmultiplegenomes.RAST.CDS.4412.
- proton + 3-hydroxypyruvate + Nicotinamide adenine dinucleotide - reduced <-> D-glycerate + Nicotinamide adenine dinucleotide in the cytosol. glycerate dehydrogenase, encoded by Lelliottia_amnigena_S28_bc28__testmultiplegenomes.RAST.CDS.687.
- L-homoserine + Nicotinamide adenine dinucleotide <-> L-Aspartate 4-semialdehyde + proton + Nicotinamide adenine dinucleotide - reduced in the cytosol. homoserine dehydrogenase (NADH), encoded by Lelliottia_amnigena_S28_bc28__testmultiplegenomes.RAST.CDS.1656 or Lelliottia_amnigena_S28_bc28__testmultiplegenomes.RAST.CDS.2439.
- L-homoserine + Nicotinamide adenine dinucleotide phosphate <-> L-Aspartate 4-semialdehyde + proton + Nicotinamide adenine dinucleotide phosphate - reduced in the cytosol. homoserine dehydrogenase (NADPH) (EC 1.1.1.3), encoded by Lelliottia_amnigena_S28_bc28__testmultiplegenomes.RAST.CDS.2439 or Lelliottia_amnigena_S28_bc28__testmultiplegenomes.RAST.CDS.1656.
- ATP + L-homoserine -> ADP + proton + O-phosphonato-L-homoserine(2-) in the cytosol. homoserine kinase (EC 2.7.1.39), encoded by Lelliottia_amnigena_S28_bc28__testmultiplegenomes.RAST.CDS.1655.
- Water + O-phosphonato-L-homoserine(2-) -> hydrogenphosphate + L-threonine in the cytosol. Threonine Synthase (EC 4.2.3.1), encoded by Lelliottia_amnigena_S28_bc28__testmultiplegenomes.RAST.CDS.1654.
- L-threonine -> Acetaldehyde + Glycine in the cytosol. Threonine aldolase, encoded by Lelliottia_amnigena_S28_bc28__testmultiplegenomes.RAST.CDS.861.
- Glycine + proton + Lipoylprotein -> S-Aminomethyldihydrolipoylprotein + Carbon dioxide in the cytosol. glycine-cleavage complex (EC 1.4.4.2), encoded by Lelliottia_amnigena_S28_bc28__testmultiplegenomes.RAST.CDS.3219.
- S-Aminomethyldihydrolipoylprotein + 5,6,7,8-Tetrahydrofolate -> Dihydrolipolprotein + 5,10-Methylenetetrahydrofolate + Ammonium in the cytosol. glycine cleavage complex (EC 2.1.2.10), encoded by Lelliottia_amnigena_S28_bc28__testmultiplegenomes.RAST.CDS.3218 and Lelliottia_amnigena_S28_bc28__testmultiplegenomes.RAST.CDS.3217.
- Dihydrolipolprotein + Nicotinamide adenine dinucleotide -> proton + Lipoylprotein + Nicotinamide adenine dinucleotide - reduced in the cytosol. glycine-cleavage complex (EC 1.8.1.4), encoded by Lelliottia_amnigena_S28_bc28__testmultiplegenomes.RAST.CDS.1545.
- L-serine + 5,6,7,8-Tetrahydrofolate <-> Glycine + Water + 5,10-Methylenetetrahydrofolate in the cytosol. Glycine Hydroxymethyltransferase, Reversible (EC 2.1.2.1), encoded by Lelliottia_amnigena_S28_bc28__testmultiplegenomes.RAST.CDS.3586.
- Acetyl-CoA + Glycine -> L-2-amino-3-oxobutanoic acid + Coenzyme A in the cytosol. glycine C-acetyltransferase irreversible, encoded by Lelliottia_amnigena_S28_bc28__testmultiplegenomes.RAST.CDS.2158.
- Nicotinamide adenine dinucleotide + L-threonine -> L-2-amino-3-oxobutanoic acid + proton + Nicotinamide adenine dinucleotide - reduced in the cytosol. L-threonine dehydrogenase (EC 1.1.1.103), encoded by Lelliottia_amnigena_S28_bc28__testmultiplegenomes.RAST.CDS.2157.
- L-threonine -> 2-Oxobutanoate + Ammonium in the cytosol. L-Threonine Deaminase (EC 4.3.1.19), encoded by (Lelliottia_amnigena_S28_bc28__testmultiplegenomes.RAST.CDS.2963 or Lelliottia_amnigena_S28_bc28__testmultiplegenomes.RAST.CDS.2964) or Lelliottia_amnigena_S28_bc28__testmultiplegenomes.RAST.CDS.2465.
- 3-Phospho-D-glycerate + Nicotinamide adenine dinucleotide <-> 3-phosphonatooxypyruvate(3-) + proton + Nicotinamide adenine dinucleotide - reduced in the cytosol. 3-Phospho-D-glycerateNAD+ 2-oxidoreductase, encoded by Lelliottia_amnigena_S28_bc28__testmultiplegenomes.RAST.CDS.3209.
- 3-phosphonatooxypyruvate(3-) + L-glutamate -> 2-Oxoglutarate + O-Phospho-L-serine in the cytosol. Phosphoserine Transaminase (EC 2.6.1.52), encoded by Lelliottia_amnigena_S28_bc28__testmultiplegenomes.RAST.CDS.817.
- Water + O-Phospho-L-serine -> hydrogenphosphate + L-serine in the cytosol. Phosphoserine Phosphatase (L-Serine) (EC 3.1.3.3), encoded by Lelliottia_amnigena_S28_bc28__testmultiplegenomes.RAST.CDS.1673.
- D-serine -> Ammonium + Pyruvate in the cytosol. d_Serine deaminase (EC 4.3.1.18), encoded by Lelliottia_amnigena_S28_bc28__testmultiplegenomes.RAST.CDS.2273.
- L-Allo-threonine -> Acetaldehyde + Glycine in the cytosol. L-allo-Threonine Aldolase, encoded by Lelliottia_amnigena_S28_bc28__testmultiplegenomes.RAST.CDS.861.

Genes: Lelliottia_amnigena_S28_bc28__testmultiplegenomes.RAST.CDS.737, Lelliottia_amnigena_S28_bc28__testmultiplegenomes.RAST.CDS.139, Lelliottia_amnigena_S28_bc28__testmultiplegenomes.RAST.CDS.140, Lelliottia_amnigena_S28_bc28__testmultiplegenomes.RAST.CDS.2658, Lelliottia_amnigena_S28_bc28__testmultiplegenomes.RAST.CDS.1656, Lelliottia_amnigena_S28_bc28__testmultiplegenomes.RAST.CDS.2033, Lelliottia_amnigena_S28_bc28__testmultiplegenomes.RAST.CDS.2439, Lelliottia_amnigena_S28_bc28__testmultiplegenomes.RAST.CDS.4411, Lelliottia_amnigena_S28_bc28__testmultiplegenomes.RAST.CDS.2130, Lelliottia_amnigena_S28_bc28__testmultiplegenomes.RAST.CDS.457, Lelliottia_amnigena_S28_bc28__testmultiplegenomes.RAST.CDS.458, Lelliottia_amnigena_S28_bc28__testmultiplegenomes.RAST.CDS.2868, Lelliottia_amnigena_S28_bc28__testmultiplegenomes.RAST.CDS.4412, Lelliottia_amnigena_S28_bc28__testmultiplegenomes.RAST.CDS.3219, Lelliottia_amnigena_S28_bc28__testmultiplegenomes.RAST.CDS.3218, Lelliottia_amnigena_S28_bc28__testmultiplegenomes.RAST.CDS.3217, Lelliottia_amnigena_S28_bc28__testmultiplegenomes.RAST.CDS.1545, Lelliottia_amnigena_S28_bc28__testmultiplegenomes.RAST.CDS.3586, Lelliottia_amnigena_S28_bc28__testmultiplegenomes.RAST.CDS.2158, Lelliottia_amnigena_S28_bc28__testmultiplegenomes.RAST.CDS.687, Lelliottia_amnigena_S28_bc28__testmultiplegenomes.RAST.CDS.1655, Lelliottia_amnigena_S28_bc28__testmultiplegenomes.RAST.CDS.3209, Lelliottia_amnigena_S28_bc28__testmultiplegenomes.RAST.CDS.817, Lelliottia_amnigena_S28_bc28__testmultiplegenomes.RAST.CDS.1673, Lelliottia_amnigena_S28_bc28__testmultiplegenomes.RAST.CDS.2273, Lelliottia_amnigena_S28_bc28__testmultiplegenomes.RAST.CDS.861, Lelliottia_amnigena_S28_bc28__testmultiplegenomes.RAST.CDS.2157, Lelliottia_amnigena_S28_bc28__testmultiplegenomes.RAST.CDS.2963, Lelliottia_amnigena_S28_bc28__testmultiplegenomes.RAST.CDS.2964, Lelliottia_amnigena_S28_bc28__testmultiplegenomes.RAST.CDS.2465, Lelliottia_amnigena_S28_bc28__testmultiplegenomes.RAST.CDS.1654